L-tyrosine biosynthesis II

Organism: Helianthus annuus
Source: SunflowerCyc enzyme list, placed on PMN pathways by enzyme name (computationally predicted pathway/genome database)

Identifier: PWY-3461
Synonyms: pretyrosine pathway
Pathway class: L-tyrosine Biosynthesis
Part of: superpathway of L-phenylalanine and L-tyrosine biosynthesis
Linked pathways: chorismate -> chorismate biosynthesis I
Evidence in the reference record: computational

Summary (from the reference record of this pathway):
The three aromatic amino acids, tryptophan, tyrosine, and phenylalanine, derived from the common precursor chorismate, are not only constituents of proteins but also precursors of many secondary metabolites found in plants. There are two possible routes to synthesize tyrosine from the intermediate prephenate: via arogenate by the activity of prephenate aminotransferase or via p-hydroxyphenylpyruvate by the activity of prephenate dehydrogenase. The p-hydroxyphenylpyruvate route has been confirmed in many microorganisms including E.coli and yeast. However, compiling evidence suggests that many plants employ the arogenate route. The alternative p-hydroxyphenylpyruvate route cannot be completely ruled out for plants based on the facts: 1) early studies detected prephenate dehydrogenase activity in mung bean shoots[PMID 4379953], 2) the Arabidopsis arogenate dehydrogenase TyrAAT2 presents a weak prephenate dehydrogenase activity[PMID 12354106], even though the high Km for prephenate and low specific activity of prephenate dehydrogenase reaction indicates the reaction is unlikely physiologically significant. The two alternative routes have been reported co-exist in many other microorganisms. Arogenate is the branch-point and the immediate precursor for the synthesis of both tyrosine and phenylalanine. Arogenate dehydrogenase is the key enzyme channeling arogenate towards tyrosine synthesis. Its activity is strongly feedback inhibited by tyrosine. The Arabidopsis arogenate dehydrogenase is strictly NADP-dependent, whereas the maize enzyme is strictly NAD-dependent[PMID 12354106].

Reactions in order:
1. chorismate => prephenate (EC 5.4.99.5; CHORISMATEMUT-RXN)
   enzyme: chorismate mutase, encoded by HanXRQChr07g0199531, HanXRQChr09g0264081, HanXRQChr14g0448631, HanXRQChr15g0488421
2. prephenate + L-glutamate <=> L-arogenate + 2-oxoglutarate (EC 2.6.1.79; PREPHENATE-TRANSAMINE-RXN)
   no enzyme is linked to this step in the database
3. L-arogenate + NADP+ => L-tyrosine + CO2 + NADPH (EC 1.3.1.78; RXN-5682)
   enzyme: arogenate dehydrogenase, encoded by HanXRQChr14g0458801, HanXRQChr03g0062951

Genes (6): HanXRQChr07g0199531, HanXRQChr09g0264081, HanXRQChr14g0448631, HanXRQChr15g0488421, HanXRQChr14g0458801, HanXRQChr03g0062951
